7,8-dihydroneopterin triphosphate biosynthesis in Vreelandella hamiltonii

Class: Cofactor biosynthesis. Proteins placed by automatic annotation (unreviewed entries).

Sub-pathway: 7,8-dihydroneopterin triphosphate from GTP
Step 1 of 1: GTP cyclohydrolase I (EC 3.5.4.16). Genes: folE1 (GCM10007157_29810, A0A8H9I5X1)
  GTP + H2O = 7,8-dihydroneopterin 3'-triphosphate + formate + H(+) [RHEA:17473]
